Pathway: Carbon fixation pathways in prokaryotes - Cronobacter malonaticus LMG 23826
KEGG pathway cmj00720
Organism: Cronobacter malonaticus LMG 23826 (Prokaryotes > Bacteria > Enterobacteria > Cronobacter)
Projected from a reference pathway through KEGG orthologs, so not all of it need apply to this organism.
Class: Metabolism > Energy metabolism

## Phosphate acetyltransferase-acetate kinase pathway, acetyl-CoA => acetate (module M00579, complete in this genome)
Step 1: Acetyl-CoA <=> Acetyl phosphate. Acetyl-CoA + Orthophosphate <=> CoA + Acetyl phosphate (R00230, EC 2.3.1.8). Catalysed by phosphate acetyltransferase: AFK66_006010.
Step 2: Acetyl phosphate <=> Acetate. ATP + Acetate <=> ADP + Acetyl phosphate (R00315, EC 2.7.2.1). Catalysed by acetate kinase: AFK66_006015.

## Reductive citrate cycle (Arnon-Buchanan cycle) (module M00173, partly present)
Step 1: Acetyl-CoA => Pyruvate. 2 Reduced ferredoxin + Acetyl-CoA + CO2 + 2 H+ <=> 2 Oxidized ferredoxin + Pyruvate + CoA (R01196, EC 1.2.7.1). Catalysed by pyruvate-ferredoxin/flavodoxin oxidoreductase: AFK66_008845. Alternatively: Pyruvate + CoA + Oxidized flavodoxin <=> Acetyl-CoA + CO2 + Reduced flavodoxin (R10866, EC 1.2.8.1). Catalysed by pyruvate-ferredoxin/flavodoxin oxidoreductase: AFK66_008845.
Step 2: Pyruvate => Phosphoenolpyruvate. ATP + Pyruvate + H2O <=> AMP + Phosphoenolpyruvate + Orthophosphate (R00199, EC 2.7.9.2). Catalysed by pyruvate, water dikinase: AFK66_011025.
Step 3: Phosphoenolpyruvate => Oxaloacetate. Orthophosphate + Oxaloacetate <=> H2O + Phosphoenolpyruvate + CO2 (R00345, EC 4.1.1.31). Catalysed by phosphoenolpyruvate carboxylase: AFK66_019030.
Step 4: Oxaloacetate => (S)-Malate. (S)-Malate + NAD+ <=> Oxaloacetate + NADH + H+ (R00342, EC 1.1.1.37). Catalysed by malate dehydrogenase: AFK66_018105.
Step 5: (S)-Malate <=> Fumarate. (S)-Malate <=> Fumarate + H2O (R01082, EC 4.2.1.2). Catalysed by fumarate hydratase, class I: AFK66_010310; fumarate hydratase, class II: fumC (AFK66_010305).
Step 6: Fumarate <=> Succinate. Quinone + Succinate <=> Hydroquinone + Fumarate (R02164, EC 1.3.5.1). Catalysed by succinate dehydrogenase flavoprotein subunit: sdhA (AFK66_013580); succinate dehydrogenase iron-sulfur subunit: sdhB (AFK66_013575); succinate dehydrogenase cytochrome b subunit: sdhC (AFK66_013590); succinate dehydrogenase membrane anchor subunit: sdhD (AFK66_013585); succinate dehydrogenase flavoprotein subunit: AFK66_002390; succinate dehydrogenase iron-sulfur subunit: AFK66_002385; succinate dehydrogenase subunit C: AFK66_002380; succinate dehydrogenase subunit D: AFK66_002375.
Step 7: Succinate => Succinyl-CoA. ATP + Succinate + CoA <=> ADP + Orthophosphate + Succinyl-CoA (R00405, EC 6.2.1.5). Catalysed by succinyl-CoA synthetase alpha subunit: AFK66_013555; succinyl-CoA synthetase beta subunit: sucC (AFK66_013560).
Step 8: Succinyl-CoA => 2-Oxoglutarate. Reaction R01197. No gene is listed for this step.
Step 9: 2-Oxoglutarate => Isocitrate. Isocitrate + NADP+ <=> 2-Oxoglutarate + CO2 + NADPH + H+ (R00267, EC 1.1.1.42). Catalysed by isocitrate dehydrogenase: AFK66_011795.
Step 10: Isocitrate => cis-Aconitate. Isocitrate <=> cis-Aconitate + H2O (R01900, EC 4.2.1.3). Catalysed by aconitate hydratase 2 / 2-methylisocitrate dehydratase: AFK66_015930; aconitate hydratase A / 2-methylisocitrate dehydratase: AFK66_008520.
Step 11: cis-Aconitate => Citrate. Citrate <=> cis-Aconitate + H2O (R01325, EC 4.2.1.3). Catalysed by aconitate hydratase 2 / 2-methylisocitrate dehydratase: AFK66_015930; aconitate hydratase A / 2-methylisocitrate dehydratase: AFK66_008520.
Step 12: Citrate => (3S)-Citryl-CoA. Reaction R01322. No gene is listed for this step.
Step 13: (3S)-Citryl-CoA => Oxaloacetate + Acetyl-CoA. Reaction R00354. No gene is listed for this step.

## Further reactions
  Acetyl-CoA => Malonyl-CoA. ATP + Acetyl-CoA + HCO3- <=> ADP + Orthophosphate + Malonyl-CoA (R00742, EC 6.4.1.2). Catalysed by acetyl-CoA carboxylase, biotin carboxylase subunit: AFK66_018220; acetyl-CoA carboxylase carboxyl transferase subunit alpha: AFK66_015650; acetyl-CoA carboxylase carboxyl transferase subunit beta: AFK66_005905; acetyl-CoA carboxylase biotin carboxyl carrier protein: AFK66_018215.
  Acetoacetyl-CoA => Acetyl-CoA. 2 Acetyl-CoA <=> CoA + Acetoacetyl-CoA (R00238, EC 2.3.1.9). Catalysed by acetyl-CoA C-acetyltransferase: AFK66_003430.
  CO2 => Formate. CO2 + Hydrogen <=> Formate (R12754, EC 1.17.98.5). Catalysed by formate dehydrogenase (hydrogenase) / hydrogen-dependent carbon dioxide reductase: AFK66_010795, AFK66_010800, AFK66_010815.
  10-Formyltetrahydrofolate => 5,10-Methenyltetrahydrofolate. 5,10-Methenyltetrahydrofolate + H2O <=> 10-Formyltetrahydrofolate + H+ (R01655, EC 3.5.4.9). Catalysed by methylenetetrahydrofolate dehydrogenase (NADP+) / methenyltetrahydrofolate cyclohydrolase: AFK66_014210.
  5,10-Methenyltetrahydrofolate => 5,10-Methylenetetrahydrofolate. 5,10-Methylenetetrahydrofolate + NADP+ <=> 5,10-Methenyltetrahydrofolate + NADPH (R01220, EC 1.5.1.5). Catalysed by methylenetetrahydrofolate dehydrogenase (NADP+) / methenyltetrahydrofolate cyclohydrolase: AFK66_014210.
  5,10-Methylenetetrahydrofolate => 5-Methyltetrahydrofolate. 5-Methyltetrahydrofolate + NAD+ <=> 5,10-Methylenetetrahydrofolate + NADH + H+ (R07168, EC 1.5.1.54). Catalysed by methylenetetrahydrofolate reductase (NADH): metF (AFK66_019065).
  Acetate => Acetyl-CoA. ATP + Acetate + CoA <=> AMP + Diphosphate + Acetyl-CoA (R00235, EC 6.2.1.1). Catalysed by acetyl-CoA synthetase: AFK66_020525.

## Modules complete in this genome
  Phosphate acetyltransferase-acetate kinase pathway, acetyl-CoA => acetate (M00579)
